Biosynthesis of siderophore group nonribosomal peptides - Saccharopolyspora sp. ASAGF58
KEGG pathway sacg01053
Organism: Saccharopolyspora sp. ASAGF58 (Prokaryotes > Bacteria > Actinomycetota > Saccharopolyspora)
The steps and any description are KEGG's general ones. This genome's genes are matched to them by orthology.
Class: Metabolism > Metabolism of terpenoids and polyketides

[Reactions]
- Chorismate <=> Isochorismate (R01717, EC 5.4.4.2). Catalysed by menaquinone-specific isochorismate synthase: FDZ84_09380.
- 2,3-Dihydroxybenzoate => Enterochelin. 6 ATP + 3 2,3-Dihydroxybenzoate + 3 L-Serine <=> Enterochelin + 6 AMP + 6 Diphosphate (R07644, EC 6.3.2.14). Catalysed by enterobactin synthetase component D / holo-[acyl-carrier protein] synthase: FDZ84_36915; 2,3-dihydroxybenzoate---[aryl-carrier protein] ligase: FDZ84_24485.

[Other genes on the map]
- FDZ84_24490: amino acid adenylation domain-containing protein [K12240; EC 6.2.1.69]
